Organism: Olea europaea
Source: MapMan bin assignment (PLAZA 5.0)

Recombinase (5):
Oeu017605.1, Oeu006023.1, Oeu003840.1, Oeu017606.1, Oeu005373.1

Translocase (1):
Oeu003384.3

RecA-activity modulator (1):
Oeu005464.1

RecA-activity effector (1):
Oeu063750.1

Regulatory factor (1):
Oeu061869.1

MapMan bin: Cell cycle organisation > organellar DNA replication > genome stability maintenance
Identifier: 13.5.8
Parent bin: Cell cycle organisation > organellar DNA replication
Child terms with annotated genes: Cell cycle organisation > organellar DNA replication > genome stability maintenance > recombinase (RecA) (5); Cell cycle organisation > organellar DNA replication > genome stability maintenance > DNA translocase (RecG) (1); Cell cycle organisation > organellar DNA replication > genome stability maintenance > RecA-activity modulator (RecX) (1); Cell cycle organisation > organellar DNA replication > genome stability maintenance > RecA-activity effector (RadA) (1); Cell cycle organisation > organellar DNA replication > genome stability maintenance > regulatory factor (MSH1) (1)
